# Cell wall organisation > pectin > modification and degradation > pectin acetylation > polysaccharide O-acetyltransferase (TBR)

Organism: Solanum lycopersicum
Source: MapMan bin assignment (MapMan store resource 539)

Genes assigned to this bin (7):
LOC101245252, LOC101255010, LOC101264473, LOC101266450, LOC101267553, Solyc01g016380, Solyc10g078910

Identifier: 21.3.5.4.2
Parent bin: Cell wall organisation > pectin > modification and degradation > pectin acetylation
